Organism: Scleroderma citrinum Foug A. Proteins placed by automatic annotation (unreviewed entries).

Member: glycine hydroxymethyltransferase (EC 2.1.2.1). Genes: SCLCIDRAFT_1207806 (A0A0C3AWN8)
  (6R)-5,10-methylene-5,6,7,8-tetrahydrofolate + glycine + H2O = (6S)-5,6,7,8-tetrahydrofolate + L-serine [RHEA:15481]
Member: formate--tetrahydrofolate ligase (EC 6.3.4.3). Genes: SCLCIDRAFT_1212413 (A0A0C3EA82)
  (6S)-5,6,7,8-tetrahydrofolate + formate + ATP = (6R)-10-formyltetrahydrofolate + ADP + phosphate [RHEA:20221]
Other members. Genes: SCLCIDRAFT_135459 (A0A0C3D2I6), SCLCIDRAFT_1044288 (A0A0C3DRZ4)

Pathway: tetrahydrofolate interconversion (one-carbon metabolism) in Scleroderma citrinum Foug A.
